Propanoate metabolism in unclassified Clostridiales 4 (metagenomic species pangenome msp_0790)
Subsystem of Gut microbiome atlas model msp_0790, a genome-scale metabolic model of unclassified Clostridiales 4 (metagenomic species pangenome msp_0790). It holds 6 reactions.
The model file names no subsystems; reactions are grouped by the subsystem or pathway that their identifiers have in BiGG, VMH, KEGG or MetaCyc, so a group may be only a fragment of its pathway.

1. Propinol adenylate:CoA ligase (AMP-forming) (rxn00675), EC 6.2.1.1, 6.2.1.17
   CoA + Propionyladenylate → AMP + Propionyl-CoA  (cytosol)

2. acetyl-CoA:phosphate acetyltransferase (rxn00670), EC 2.3.1.8
   Phosphate + H+ + Propionyl-CoA ⇌ CoA + Propionyl phosphate  (cytosol)

3. ATP:acetate phosphotransferase (rxn00985), EC 2.7.2.1, 2.7.2.15
   ADP + Propionyl phosphate → ATP + H+ + Propionate  (cytosol)

4. 2-Hydroxybutyrate:NAD+ oxidoreductase (rxn00741), EC 1.1.1.27
   NADH + H+ + 2-Oxobutyrate → NAD + 2-Hydroxybutyrate  (cytosol)

5. Glycerone-phosphate phospho-lyase (rxn00748), EC 4.2.3.3
   Glycerone-phosphate → Phosphate + H+ + 2-Oxopropanal  (cytosol)

6. Propanoate:CoA ligase (AMP-forming) (rxn00986), EC 6.2.1.1, 6.2.1.17
   PPi + Propionyladenylate → ATP + H+ + Propionate  (cytosol)